# Protein homeostasis > ubiquitin-proteasome system > N-degron pathways > Arg/N-degron pathway > Arg/N-recognin activities

Organism: Populus trichocarpa
Source: MapMan bin assignment (PLAZA 5.0)

Protein homeostasis > ubiquitin-proteasome system > N-degron pathways > Arg/N-degron pathway > Arg/N-recognin activities > type-I-residues E3 ubiquitin ligase (PRT6) (1):
LOC7454927

Protein homeostasis > ubiquitin-proteasome system > N-degron pathways > Arg/N-degron pathway > Arg/N-recognin activities > type-II-residues E3 ubiquitin ligase (PRT1) (3):
LOC18094522, LOC7488562, LOC7493207

Identifier: 19.2.1.2.2
Parent bin: Protein homeostasis > ubiquitin-proteasome system > N-degron pathways > Arg/N-degron pathway
Child terms with annotated genes: Protein homeostasis > ubiquitin-proteasome system > N-degron pathways > Arg/N-degron pathway > Arg/N-recognin activities > type-I-residues E3 ubiquitin ligase (PRT6) (1); Protein homeostasis > ubiquitin-proteasome system > N-degron pathways > Arg/N-degron pathway > Arg/N-recognin activities > type-II-residues E3 ubiquitin ligase (PRT1) (3)
